Organism: Capsella rubella
Source: PlantRegMap
Method: promoter motif matches that lie in conserved elements or pass the FunTFBS conservation filter

Targets with a functional binding site (FunTFBS) (67):
Carubv10000086m.g, Carubv10000332m.g, Carubv10001278m.g, Carubv10001534m.g, Carubv10001585m.g, Carubv10001638m.g, Carubv10001820m.g, Carubv10002620m.g, Carubv10003647m.g, Carubv10003695m.g, Carubv10004006m.g, Carubv10004196m.g, Carubv10004509m.g, Carubv10004529m.g, Carubv10006074m.g, Carubv10006949m.g, Carubv10008088m.g, Carubv10008449m.g, Carubv10008741m.g, Carubv10008849m.g, Carubv10009211m.g, Carubv10009920m.g, Carubv10010117m.g, Carubv10010647m.g, Carubv10011563m.g,
Carubv10011860m.g, Carubv10012617m.g, Carubv10012627m.g, Carubv10012755m.g, Carubv10013173m.g, Carubv10013663m.g, Carubv10013977m.g, Carubv10014187m.g, Carubv10014259m.g, Carubv10014457m.g, Carubv10014477m.g, Carubv10014920m.g, Carubv10015088m.g, Carubv10015703m.g, Carubv10015843m.g, Carubv10016096m.g, Carubv10016563m.g, Carubv10016661m.g, Carubv10017033m.g, Carubv10018676m.g, Carubv10018936m.g, Carubv10018986m.g, Carubv10019374m.g, Carubv10019513m.g, Carubv10019533m.g,
Carubv10019935m.g, Carubv10020105m.g, Carubv10020728m.g, Carubv10021388m.g, Carubv10022579m.g, Carubv10022613m.g, Carubv10023771m.g, Carubv10023839m.g, Carubv10023903m.g, Carubv10023965m.g, Carubv10024890m.g, Carubv10025047m.g, Carubv10025482m.g, Carubv10025734m.g, Carubv10025932m.g, Carubv10026409m.g, Carubv10027246m.g

Targets with a motif in a conserved element (606):
Carubv10000089m.g, Carubv10000091m.g, Carubv10000120m.g, Carubv10000209m.g, Carubv10000311m.g, Carubv10000362m.g, Carubv10000481m.g, Carubv10000633m.g, Carubv10000649m.g, Carubv10000687m.g, Carubv10000720m.g, Carubv10000737m.g, Carubv10000778m.g, Carubv10000823m.g, Carubv10000824m.g, Carubv10000854m.g, Carubv10000879m.g, Carubv10000923m.g, Carubv10000940m.g, Carubv10000983m.g, Carubv10001127m.g, Carubv10001214m.g, Carubv10001305m.g, Carubv10001346m.g, Carubv10001382m.g,
Carubv10001448m.g, Carubv10001538m.g, Carubv10001640m.g, Carubv10001726m.g, Carubv10001756m.g, Carubv10001758m.g, Carubv10001762m.g, Carubv10001771m.g, Carubv10001831m.g, Carubv10002020m.g, Carubv10002139m.g, Carubv10002187m.g, Carubv10002302m.g, Carubv10002375m.g, Carubv10002381m.g, Carubv10002395m.g, Carubv10002462m.g, Carubv10002465m.g, Carubv10002681m.g, Carubv10002735m.g, Carubv10002752m.g, Carubv10002774m.g, Carubv10002828m.g, Carubv10002848m.g, Carubv10002863m.g,
Carubv10003049m.g, Carubv10003151m.g, Carubv10003153m.g, Carubv10003162m.g, Carubv10003173m.g, Carubv10003195m.g, Carubv10003213m.g, Carubv10003267m.g, Carubv10003322m.g, Carubv10003404m.g, Carubv10003429m.g, Carubv10003499m.g, Carubv10003540m.g, Carubv10003546m.g, Carubv10003628m.g, Carubv10003681m.g, Carubv10003682m.g, Carubv10003758m.g, Carubv10003786m.g, Carubv10003912m.g, Carubv10003943m.g, Carubv10003979m.g, Carubv10004007m.g, Carubv10004100m.g, Carubv10004122m.g,
Carubv10004127m.g, Carubv10004154m.g, Carubv10004175m.g, Carubv10004232m.g, Carubv10004238m.g, Carubv10004275m.g, Carubv10004311m.g, Carubv10004368m.g, Carubv10004519m.g, Carubv10004549m.g, Carubv10004610m.g, Carubv10004686m.g, Carubv10004694m.g, Carubv10004713m.g, Carubv10004830m.g, Carubv10004844m.g, Carubv10004896m.g, Carubv10004980m.g, Carubv10004990m.g, Carubv10005216m.g, Carubv10005217m.g, Carubv10005236m.g, Carubv10005293m.g, Carubv10005303m.g, Carubv10005455m.g,
Carubv10005469m.g, Carubv10005531m.g, Carubv10005555m.g, Carubv10005607m.g, Carubv10005665m.g, Carubv10005667m.g, Carubv10005672m.g, Carubv10005699m.g, Carubv10005706m.g, Carubv10005839m.g, Carubv10005875m.g, Carubv10005883m.g, Carubv10005928m.g, Carubv10005959m.g, Carubv10005987m.g, Carubv10006027m.g, Carubv10006072m.g, Carubv10006207m.g, Carubv10006225m.g, Carubv10006316m.g, Carubv10006353m.g, Carubv10006376m.g, Carubv10006416m.g, Carubv10006420m.g, Carubv10006426m.g,
Carubv10006575m.g, Carubv10006625m.g, Carubv10006639m.g, Carubv10006658m.g, Carubv10006668m.g, Carubv10006836m.g, Carubv10006853m.g, Carubv10006887m.g, Carubv10006960m.g, Carubv10006974m.g, Carubv10006989m.g, Carubv10007021m.g, Carubv10007072m.g, Carubv10007097m.g, Carubv10007173m.g, Carubv10007249m.g, Carubv10007274m.g, Carubv10007347m.g, Carubv10007398m.g, Carubv10007444m.g, Carubv10007492m.g, Carubv10007554m.g, Carubv10007841m.g, Carubv10008021m.g, Carubv10008024m.g,
Carubv10008150m.g, Carubv10008166m.g, Carubv10008222m.g, Carubv10008238m.g, Carubv10008247m.g, Carubv10008255m.g, Carubv10008285m.g, Carubv10008376m.g, Carubv10008456m.g, Carubv10008507m.g, Carubv10008568m.g, Carubv10008574m.g, Carubv10008688m.g, Carubv10008692m.g, Carubv10008720m.g, Carubv10008794m.g, Carubv10008888m.g, Carubv10008891m.g, Carubv10008914m.g, Carubv10008966m.g, Carubv10009063m.g, Carubv10009124m.g, Carubv10009217m.g, Carubv10009231m.g, Carubv10009251m.g,
Carubv10009282m.g, Carubv10009327m.g, Carubv10009340m.g, Carubv10009418m.g, Carubv10009444m.g, Carubv10009454m.g, Carubv10009480m.g, Carubv10009515m.g, Carubv10009746m.g, Carubv10009796m.g, Carubv10009826m.g, Carubv10009904m.g, Carubv10009999m.g, Carubv10010188m.g, Carubv10010262m.g, Carubv10010351m.g, Carubv10010366m.g, Carubv10010421m.g, Carubv10010468m.g, Carubv10010559m.g, Carubv10010588m.g, Carubv10010602m.g, Carubv10010611m.g, Carubv10010681m.g, Carubv10010747m.g,
Carubv10010791m.g, Carubv10010817m.g, Carubv10010850m.g, Carubv10010913m.g, Carubv10010974m.g, Carubv10011002m.g, Carubv10011035m.g, Carubv10011044m.g, Carubv10011052m.g, Carubv10011056m.g, Carubv10011065m.g, Carubv10011112m.g, Carubv10011121m.g, Carubv10011124m.g, Carubv10011125m.g, Carubv10011161m.g, Carubv10011205m.g, Carubv10011274m.g, Carubv10011298m.g, Carubv10011435m.g, Carubv10011460m.g, Carubv10011477m.g, Carubv10011482m.g, Carubv10011652m.g, Carubv10011657m.g,
Carubv10011666m.g, Carubv10011706m.g, Carubv10011722m.g, Carubv10011729m.g, Carubv10011734m.g, Carubv10011762m.g, Carubv10011816m.g, Carubv10011849m.g, Carubv10011870m.g, Carubv10011875m.g, Carubv10011913m.g, Carubv10011944m.g, Carubv10012007m.g, Carubv10012042m.g, Carubv10012223m.g, Carubv10012232m.g, Carubv10012272m.g, Carubv10012315m.g, Carubv10012343m.g, Carubv10012360m.g, Carubv10012377m.g, Carubv10012453m.g, Carubv10012464m.g, Carubv10012498m.g, Carubv10012524m.g,
Carubv10012538m.g, Carubv10012587m.g, Carubv10012625m.g, Carubv10012651m.g, Carubv10012753m.g, Carubv10012754m.g, Carubv10012758m.g, Carubv10012765m.g, Carubv10012836m.g, Carubv10012837m.g, Carubv10012916m.g, Carubv10012929m.g, Carubv10012982m.g, Carubv10013082m.g, Carubv10013084m.g, Carubv10013168m.g, Carubv10013220m.g, Carubv10013222m.g, Carubv10013231m.g, Carubv10013247m.g, Carubv10013252m.g, Carubv10013259m.g, Carubv10013274m.g, Carubv10013294m.g, Carubv10013376m.g,
Carubv10013498m.g, Carubv10013765m.g, Carubv10013780m.g, Carubv10013783m.g, Carubv10013834m.g, Carubv10013852m.g, Carubv10013894m.g, Carubv10013899m.g, Carubv10013913m.g, Carubv10014007m.g, Carubv10014023m.g, Carubv10014115m.g, Carubv10014146m.g, Carubv10014258m.g, Carubv10014290m.g, Carubv10014295m.g, Carubv10014325m.g, Carubv10014356m.g, Carubv10014402m.g, Carubv10014418m.g, Carubv10014494m.g, Carubv10014537m.g, Carubv10014628m.g, Carubv10014729m.g, Carubv10014777m.g,
Carubv10014887m.g, Carubv10014943m.g, Carubv10014954m.g, Carubv10015056m.g, Carubv10015149m.g, Carubv10015199m.g, Carubv10015224m.g, Carubv10015256m.g, Carubv10015283m.g, Carubv10015299m.g, Carubv10015321m.g, Carubv10015336m.g, Carubv10015362m.g, Carubv10015392m.g, Carubv10015450m.g, Carubv10015465m.g, Carubv10015521m.g, Carubv10015544m.g, Carubv10015559m.g, Carubv10015606m.g, Carubv10015670m.g, Carubv10015708m.g, Carubv10015710m.g, Carubv10015721m.g, Carubv10015738m.g,
Carubv10015744m.g, Carubv10015749m.g, Carubv10015756m.g, Carubv10015848m.g, Carubv10015920m.g, Carubv10015983m.g, Carubv10015998m.g, Carubv10016013m.g, Carubv10016072m.g, Carubv10016093m.g, Carubv10016177m.g, Carubv10016253m.g, Carubv10016280m.g, Carubv10016376m.g, Carubv10016397m.g, Carubv10016444m.g, Carubv10016622m.g, Carubv10016640m.g, Carubv10016664m.g, Carubv10016682m.g, Carubv10016731m.g, Carubv10016818m.g, Carubv10016843m.g, Carubv10016908m.g, Carubv10016909m.g,
Carubv10016956m.g, Carubv10017082m.g, Carubv10017109m.g, Carubv10017122m.g, Carubv10017181m.g, Carubv10017290m.g, Carubv10017306m.g, Carubv10017433m.g, Carubv10017476m.g, Carubv10017487m.g, Carubv10017507m.g, Carubv10017542m.g, Carubv10017573m.g, Carubv10017592m.g, Carubv10017620m.g, Carubv10017648m.g, Carubv10017659m.g, Carubv10017720m.g, Carubv10017753m.g, Carubv10017766m.g, Carubv10017840m.g, Carubv10017843m.g, Carubv10017947m.g, Carubv10018030m.g, Carubv10018036m.g,
Carubv10018159m.g, Carubv10018200m.g, Carubv10018295m.g, Carubv10018422m.g, Carubv10018438m.g, Carubv10018486m.g, Carubv10018575m.g, Carubv10018596m.g, Carubv10018659m.g, Carubv10018670m.g, Carubv10018785m.g, Carubv10018837m.g, Carubv10018887m.g, Carubv10018949m.g, Carubv10019038m.g, Carubv10019080m.g, Carubv10019088m.g, Carubv10019104m.g, Carubv10019137m.g, Carubv10019169m.g, Carubv10019195m.g, Carubv10019213m.g, Carubv10019357m.g, Carubv10019371m.g, Carubv10019401m.g,
Carubv10019578m.g, Carubv10019590m.g, Carubv10019693m.g, Carubv10019758m.g, Carubv10019783m.g, Carubv10019795m.g, Carubv10019936m.g, Carubv10019957m.g, Carubv10020012m.g, Carubv10020095m.g, Carubv10020136m.g, Carubv10020138m.g, Carubv10020190m.g, Carubv10020240m.g, Carubv10020402m.g, Carubv10020409m.g, Carubv10020415m.g, Carubv10020445m.g, Carubv10020466m.g, Carubv10020473m.g, Carubv10020483m.g, Carubv10020490m.g, Carubv10020528m.g, Carubv10020573m.g, Carubv10020585m.g,
Carubv10020628m.g, Carubv10020646m.g, Carubv10020655m.g, Carubv10020656m.g, Carubv10020853m.g, Carubv10020869m.g, Carubv10020891m.g, Carubv10020945m.g, Carubv10020948m.g, Carubv10020964m.g, Carubv10020974m.g, Carubv10020987m.g, Carubv10021044m.g, Carubv10021238m.g, Carubv10021246m.g, Carubv10021264m.g, Carubv10021279m.g, Carubv10021293m.g, Carubv10021416m.g, Carubv10021422m.g, Carubv10021438m.g, Carubv10021476m.g, Carubv10021490m.g, Carubv10021515m.g, Carubv10021625m.g,
Carubv10021633m.g, Carubv10021692m.g, Carubv10021727m.g, Carubv10021768m.g, Carubv10021823m.g, Carubv10021840m.g, Carubv10021841m.g, Carubv10021938m.g, Carubv10021987m.g, Carubv10022007m.g, Carubv10022050m.g, Carubv10022083m.g, Carubv10022098m.g, Carubv10022126m.g, Carubv10022168m.g, Carubv10022219m.g, Carubv10022221m.g, Carubv10022246m.g, Carubv10022250m.g, Carubv10022292m.g, Carubv10022399m.g, Carubv10022611m.g, Carubv10022630m.g, Carubv10022652m.g, Carubv10022661m.g,
Carubv10022709m.g, Carubv10022767m.g, Carubv10022799m.g, Carubv10022801m.g, Carubv10022909m.g, Carubv10022953m.g, Carubv10022955m.g, Carubv10022979m.g, Carubv10023015m.g, Carubv10023022m.g, Carubv10023047m.g, Carubv10023080m.g, Carubv10023125m.g, Carubv10023133m.g, Carubv10023136m.g, Carubv10023186m.g, Carubv10023206m.g, Carubv10023254m.g, Carubv10023315m.g, Carubv10023317m.g, Carubv10023426m.g, Carubv10023560m.g, Carubv10023588m.g, Carubv10023683m.g, Carubv10023912m.g,
Carubv10023918m.g, Carubv10023923m.g, Carubv10024016m.g, Carubv10024041m.g, Carubv10024059m.g, Carubv10024107m.g, Carubv10024187m.g, Carubv10024254m.g, Carubv10024267m.g, Carubv10024396m.g, Carubv10024442m.g, Carubv10024523m.g, Carubv10024658m.g, Carubv10024682m.g, Carubv10024707m.g, Carubv10024783m.g, Carubv10024820m.g, Carubv10024856m.g, Carubv10025092m.g, Carubv10025153m.g, Carubv10025189m.g, Carubv10025229m.g, Carubv10025236m.g, Carubv10025253m.g, Carubv10025278m.g,
Carubv10025289m.g, Carubv10025367m.g, Carubv10025452m.g, Carubv10025461m.g, Carubv10025464m.g, Carubv10025467m.g, Carubv10025530m.g, Carubv10025539m.g, Carubv10025589m.g, Carubv10025602m.g, Carubv10025654m.g, Carubv10025670m.g, Carubv10025749m.g, Carubv10025801m.g, Carubv10025841m.g, Carubv10025866m.g, Carubv10025925m.g, Carubv10026025m.g, Carubv10026036m.g, Carubv10026064m.g, Carubv10026096m.g, Carubv10026122m.g, Carubv10026153m.g, Carubv10026229m.g, Carubv10026272m.g,
Carubv10026302m.g, Carubv10026370m.g, Carubv10026399m.g, Carubv10026452m.g, Carubv10026456m.g, Carubv10026472m.g, Carubv10026509m.g, Carubv10026539m.g, Carubv10026540m.g, Carubv10026599m.g, Carubv10026604m.g, Carubv10026763m.g, Carubv10026798m.g, Carubv10026808m.g, Carubv10026831m.g, Carubv10026832m.g, Carubv10026974m.g, Carubv10026978m.g, Carubv10027003m.g, Carubv10027089m.g, Carubv10027243m.g, Carubv10027252m.g, Carubv10027312m.g, Carubv10027423m.g, Carubv10027507m.g,
Carubv10027528m.g, Carubv10027609m.g, Carubv10027633m.g, Carubv10027640m.g, Carubv10027720m.g, Carubv10027800m.g, Carubv10027824m.g, Carubv10027871m.g, Carubv10027942m.g, Carubv10027995m.g, Carubv10028029m.g, Carubv10028054m.g, Carubv10028075m.g, Carubv10028077m.g, Carubv10028132m.g, Carubv10028172m.g, Carubv10028225m.g, Carubv10028249m.g, Carubv10028261m.g, Carubv10028313m.g, Carubv10028328m.g, Carubv10028359m.g, Carubv10028367m.g, Carubv10028382m.g, Carubv10028457m.g,
Carubv10028458m.g, Carubv10028477m.g, Carubv10028506m.g, Carubv10028548m.g, Carubv10028613m.g, Carubv10028649m.g

Regulon: Carubv10005767m.g targets
